Organism: Zea mays
Source: MapMan bin assignment (MapMan store resource 537)

Subgroup 1 (5):
- LOC100191566 (Phospholipase A2-alpha)
- LOC100284535 (phospholipase A2)
- LOC100284361 (phospholipase A2)
- LOC100216649 (uncharacterized LOC100216649)
- LOC100281846 (uncharacterized LOC100281846)

Subgroup 2 (2):
LOC103647715, LOC100272617

Subgroup 3 (15):
- LOC100272901 (Patatin-like protein 2)
- LOC100273985 (Patatin-like protein 2)
- LOC100282949 (uncharacterized LOC100282949)
- LOC100284823 (uncharacterized LOC100284823)
- LOC100285633 (patatin T5)
- LOC103635924 (Matrilineal1)
- LOC103643154 (patatin-like protein 2)
- LOC103643155 (patatin-like protein 2)
- LOC103647493 (patatin-like protein 2)
- LOC103648160 (patatin-like protein 1)
- LOC103649438 (patatin-like protein 1)
- LOC109939165 (patatin-like protein 1)
- LOC109944627 (patatin-like protein 1)
- LOC109945619 (patatin-like protein 2)
- Zm00001d020743

Subgroup 4 (8):
- LOC100284065 (patatin-like protein 3)
- LOC100384312 (uncharacterized LOC100384312)
- LOC100384455 (patatin-like protein 3)
- LOC103626049 (patatin-like protein 3)
- LOC103640595 (patatin-like protein 3)
- LOC103643703 (patatin-like protein 3)
- LOC103650493 (patatin-like protein 3)
- LOC109940758 (patatin-like protein 3)

MapMan bin: Lipid metabolism > glycerolipid metabolism > glycerolipid degradation > phospholipase activities > phospholipase A2 activities
Identifier: 5.2.10.2.2
Parent bin: Lipid metabolism > glycerolipid metabolism > glycerolipid degradation > phospholipase activities
Child terms with annotated genes: Lipid metabolism > glycerolipid metabolism > glycerolipid degradation > phospholipase activities > phospholipase A2 activities > phospholipase A2 (sPLA2) (5); Lipid metabolism > glycerolipid metabolism > glycerolipid degradation > phospholipase activities > phospholipase A2 activities > phospholipase A2 (pPLA2-I) (2); Lipid metabolism > glycerolipid metabolism > glycerolipid degradation > phospholipase activities > phospholipase A2 activities > phospholipase A2 (pPLA2-II) (15); Lipid metabolism > glycerolipid metabolism > glycerolipid degradation > phospholipase activities > phospholipase A2 activities > phospholipase A2 (pPLA2-III) (8)
